Clusters of the STRING functional association network
Organism: Populus trichocarpa

Mixed, incl. Methyl-CpG-binding domain-containing protein 8, and Fantastic Four domain: A0A2K1X6Q0, A0A2K2BR19, A0A2K2C6I5, A0A2K2CBQ9, A9PGX2_POPTR, B9GSP2_POPTR
Mixed, incl. SNF2 domain-containing protein CLSY/DRD1, and PORR family: A0A2K1Z346, A0A3N7H4K7, B9GU76_POPTR, B9GXZ4_POPTR, B9HRJ8_POPTR, B9I1T3_POPTR, B9N7I1_POPTR
Mixed, incl. Domain of unknown function DUF1221, and Remorin, C-terminal: A0A2K1XBC4, A0A2K1XII7, A0A2K1Z581, A0A2K2B6N3, A0A3N7EA94, A0A3N7EJI3, POPTR_T078000, A0A3N7FJN1, A0A3N7FYA1, B9GRJ8_POPTR, B9HCJ7_POPTR, B9I925_POPTR, B9N7I2_POPTR
Mixed, incl. Remorin, C-terminal, and WRC domain: A0A2K1XBC4, A0A3N7EA94, POPTR_T078000, B9GRJ8_POPTR, B9HCJ7_POPTR, B9I925_POPTR, B9N7I2_POPTR
Mostly uncharacterized, incl. Sorting nexin 2A/B, and GPI inositol-deacylase PGAP1-like: A0A2K1WSX3, A0A2K1YQI6, A0A2K1ZIA1, A0A2K2B9V5, A0A2K2C175, A0A2K2C5F7, A0A3N7FLI3, A0A3N7G9D6, A9PBN9_POPTR, A9PG39_POPTR, B9GXJ6_POPTR, B9H9H7_POPTR, B9HRA9_POPTR, B9I6F3_POPTR, B9IFC9_POPTR, U5G3U5_POPTR
Mixed, incl. Sorting nexin 2A/B, and GPI inositol-deacylase PGAP1-like: A0A2K1YQI6, A0A2K2C175, A0A2K2C5F7, A0A3N7FLI3, A0A3N7G9D6, A9PG39_POPTR, B9HRA9_POPTR, B9I6F3_POPTR, B9IFC9_POPTR, U5G3U5_POPTR
Ribosomal protein L30, bacterial-type, and Ribosomal protein L24: A0A2K1X8K7, A0A2K1XWG6, B9GTU5_POPTR, B9H2D5_POPTR, B9I1E6_POPTR
Mixed, incl. Sorting nexin 2A/B, and Protein RETICULATA-related: A0A2K2C175, A0A2K2C5F7, A0A3N7FLI3, A0A3N7G9D6, U5G3U5_POPTR
Mixed, incl. Trihelix transcription factor ASIL1/2-like, and Domain of unknown function DUF4005: A0A2K1WSX3, A0A2K2B9V5, A9PBN9_POPTR, B9GXJ6_POPTR, B9H9H7_POPTR
Mixed, incl. Coatomer subunit zeta, and Chloroplast mRNA processing: POPTR_T130800, POPTR_T071500, A0A2K1XMP7, A0A2K1YU87, A0A2K1ZE96, A0A2K1ZYJ6, A0A2K2A861, A0A2K2CD85, A0A3N7FSM3, A0A3N7HCE6, A9P8V7_POPTR, B9GNP0_POPTR, B9HI74_POPTR, B9NB04_POPTR, U5GUW5_POPTR
Mixed, incl. Coatomer subunit zeta, and Beta-lactamase/transpeptidase-like: POPTR_T130800, POPTR_T071500, A0A2K2A861, A0A2K2CD85, A0A3N7FSM3, A9P8V7_POPTR
Mixed, incl. Cleavage inducing molecular chaperone, and F-box only protein FBXO9/FBXO48: A0A2K1XMP7, A0A2K1YU87, A0A2K1ZE96, B9GNP0_POPTR, U5GUW5_POPTR
Mostly uncharacterized, incl. Positive regulation of carbohydrate metabolic process, and Sin3 complex: A0A2K1XJI6, A0A2K1YHS5, A0A2K1ZKT4, A0A2K2ACG5, A0A2K2ADY0, A0A2K2AMF4, A0A2K2B5B9, A0A2K2BIN2, A0A2K2BWC8, A0A2K2C4G9, POPTR_T015100, POPTR_T015732, A0A3N7FDS4, A0A3N7GAU0, A0A3N7GZQ1, A9PAS7_POPTR, B9GTM4_POPTR, B9HMR4_POPTR, B9HNJ5_POPTR, B9I092_POPTR, B9I0G1_POPTR, B9MUK7_POPTR, POPTR_T117900, U5FEL8_POPTR
Mixed, incl. Positive regulation of carbohydrate metabolic process, and Sin3 complex: A0A2K1XJI6, A0A2K1YHS5, A0A2K1ZKT4, A0A2K2ACG5, A0A2K2ADY0, A0A2K2AMF4, POPTR_T015100, POPTR_T015732, A0A3N7FDS4, A0A3N7GAU0, A0A3N7GZQ1, A9PAS7_POPTR, B9GTM4_POPTR, B9HMR4_POPTR, B9I092_POPTR, B9I0G1_POPTR, B9MUK7_POPTR, POPTR_T117900, U5FEL8_POPTR
Mixed, incl. Positive regulation of carbohydrate metabolic process, and Cleavage inducing molecular chaperone: A0A2K1YHS5, A0A2K1ZKT4, A0A3N7FDS4, A9PAS7_POPTR, B9HMR4_POPTR, B9I092_POPTR
Mixed, incl. Cell division control protein 24, OB domain 1, and Sin3 complex: POPTR_T015732, A0A3N7GAU0, A0A3N7GZQ1, B9I0G1_POPTR, U5FEL8_POPTR
Mixed, incl. Carnosine N-methyltransferase, and Ubiquitin-protein ligase E3A/B/C-like: A0A2K1XDF0, A0A2K1ZVM0, A0A2K2BHZ5, A0A3N7EE26, A0A3N7G1Z1, A0A3N7G5B1, B9GLB3_POPTR, B9N6R2_POPTR, U5FP04_POPTR, U5GF33_POPTR
Mixed, incl. Ubiquitin-protein ligase E3A/B/C-like, and Cellular response to hexose stimulus: A0A2K1XDF0, A0A3N7EE26, B9GLB3_POPTR, U5FP04_POPTR, U5GF33_POPTR
Mixed, incl. Myosin II binding, and TRAPPII protein complex: A0A2K1XEE1, A0A2K1XH07, A0A2K1XQ70, A0A2K1XQF9, A0A2K1YN87, A0A2K1YPT5, A0A2K1YRA7, A0A2K1YUG8, A0A2K1YWE4, A0A2K1Z693, A0A2K1ZHH5, A0A2K1ZIY3, A0A2K1ZQN6, A0A2K2A2A5, A0A2K2C2L3, A0A3N7FC26, A0A3N7FI23, A0A3N7FI91, A0A3N7FV41, A0A3N7G0E5, A0A3N7G8A3, A0A3N7GA10, A9PAE9_POPTR, B9HCQ0_POPTR, B9MSY2_POPTR, U5G9J8_POPTR, U5GAX8_POPTR
Mixed, incl. Myosin II binding, and TRAPPII protein complex: A0A2K1XEE1, A0A2K1XH07, A0A2K1XQ70, A0A2K1XQF9, A0A2K1YN87, A0A2K1YPT5, A0A2K1YUG8, A0A2K1YWE4, A0A2K1Z693, A0A2K1ZIY3, A0A2K1ZQN6, A0A2K2A2A5, A0A2K2C2L3, A0A3N7FC26, A0A3N7FI23, A0A3N7FI91, A0A3N7FV41, A0A3N7G8A3, A0A3N7GA10, B9HCQ0_POPTR, B9MSY2_POPTR
Mixed, incl. Myosin II binding, and TRAPPII protein complex: A0A2K1XEE1, A0A2K1XQF9, A0A2K1YN87, A0A2K1YPT5, A0A2K1YWE4, A0A2K1Z693, A0A2K1ZIY3, A0A2K2A2A5, A0A2K2C2L3, A0A3N7FI23, A0A3N7FI91, A0A3N7G8A3, A0A3N7GA10, B9HCQ0_POPTR, B9MSY2_POPTR
Mixed, incl. Myosin II binding, and TRAPPII protein complex: A0A2K1XQF9, A0A2K1YN87, A0A2K1YWE4, A0A2K1Z693, A0A2K1ZIY3, A0A2K2A2A5, A0A3N7FI23, A0A3N7G8A3, A0A3N7GA10, B9MSY2_POPTR
Mixed, incl. Myosin II binding, and TRAPPII protein complex: A0A2K1XQF9, A0A2K1YWE4, A0A2K1Z693, A0A2K2A2A5, A0A3N7G8A3
Mixed, incl. Protein BLISTER, and uDENN domain: A0A2K1YN87, A0A2K1ZIY3, A0A3N7FI23, A0A3N7GA10, B9MSY2_POPTR
Mixed, incl. Protein BLISTER, and Myosin II binding: A0A2K1XEE1, A0A2K1YPT5, A0A2K2C2L3, A0A3N7FI91, B9HCQ0_POPTR
Mixed, incl. Transferase family, and NAD+ nucleosidase activity: A0A2K1WPS1, A0A2K1WQ03, A0A2K1WU04, A0A2K1X1Z6, A0A2K1XUZ4, A0A2K1Y3C3, A0A2K1YFM6, A0A2K1YJW8, A0A2K1YXN4, A0A2K1Z1Y7, A0A2K1ZEY1, A0A2K2A2K1, A0A2K2A3Z5, A0A2K2A8P2, A0A2K2AHS5, A0A2K2ANW4, A0A2K2ASA5, A0A2K2ASA6, A0A2K2ASN3, A0A2K2ASN8, A0A2K2ASQ3, A0A2K2ASZ7, A0A2K2BG21, A0A2K2CBD3, A0A2K2CDP1, A0A3N7ESI2, A0A3N7EWW1, B9GUY3_POPTR, B9GYR9_POPTR, B9H257_POPTR, B9H348_POPTR, B9H448_POPTR, B9HJ45_POPTR, B9IHB2_POPTR, B9IM73_POPTR, B9N451_POPTR, B9N663_POPTR, U5FH75_POPTR, U5GDE3_POPTR, U5GWI9_POPTR
Mixed, incl. Transferase family, and NAD+ nucleosidase activity: A0A2K1WPS1, A0A2K1WQ03, A0A2K1WU04, A0A2K1X1Z6, A0A2K1Y3C3, A0A2K1YFM6, A0A2K1YJW8, A0A2K1YXN4, A0A2K1Z1Y7, A0A2K1ZEY1, A0A2K2A8P2, A0A2K2AHS5, A0A2K2ASA5, A0A2K2ASA6, A0A2K2ASN3, A0A2K2ASN8, A0A2K2ASQ3, A0A2K2ASZ7, A0A2K2BG21, A0A2K2CBD3, A0A3N7ESI2, A0A3N7EWW1, B9GUY3_POPTR, B9GYR9_POPTR, B9H257_POPTR, B9H348_POPTR, B9H448_POPTR, B9HJ45_POPTR, B9IHB2_POPTR, B9N451_POPTR, B9N663_POPTR, U5FH75_POPTR, U5GDE3_POPTR, U5GWI9_POPTR
Mixed, incl. Transferase family, and Fantastic Four domain: A0A2K1WPS1, A0A2K1WQ03, A0A2K1WU04, A0A2K1X1Z6, A0A2K1YJW8, A0A2K1YXN4, A0A2K1ZEY1, A0A2K2AHS5, A0A2K2ASA5, A0A2K2ASA6, A0A2K2ASN3, A0A2K2ASN8, A0A2K2ASQ3, A0A2K2BG21, A0A2K2CBD3, A0A3N7ESI2, A0A3N7EWW1, B9H348_POPTR, B9HJ45_POPTR, B9N451_POPTR, U5FH75_POPTR, U5GDE3_POPTR, U5GWI9_POPTR
Mostly uncharacterized, incl. Fantastic Four domain, and Pectinesterase inhibitor, plant: A0A2K1WPS1, A0A2K1WQ03, A0A2K1WU04, A0A2K1X1Z6, A0A2K1YJW8, A0A2K1YXN4, A0A2K1ZEY1, A0A2K2AHS5, A0A2K2ASN3, A0A2K2ASN8, A0A2K2ASQ3, A0A2K2BG21, A0A2K2CBD3, B9HJ45_POPTR, B9N451_POPTR, U5FH75_POPTR, U5GDE3_POPTR, U5GWI9_POPTR
Mixed, incl. Pollen sperm cell differentiation, and Protein kinase, C-terminal: A0A2K1WPS1, A0A2K1WQ03, A0A2K1X1Z6, A0A2K1YJW8, A0A2K1YXN4, A0A2K2ASN8, A0A2K2ASQ3, A0A2K2CBD3, B9HJ45_POPTR, U5FH75_POPTR, U5GDE3_POPTR, U5GWI9_POPTR
Mixed, incl. WEB family, and FBD domain: A0A2K1WPS1, A0A2K1WQ03, A0A2K1X1Z6, A0A2K1YJW8, A0A2K1YXN4, A0A2K2CBD3
Mixed, incl. Pectinesterase inhibitor, plant, and Cell wall/vacuolar inhibitor of fructosidase: A0A2K1WU04, A0A2K1ZEY1, A0A2K2AHS5, A0A2K2ASN3, A0A2K2BG21, B9N451_POPTR
Mixed, incl. VPS9 domain superfamily, and Protein POLAR-like: A0A2K1Y3C3, A0A2K2A8P2, B9GYR9_POPTR, B9H448_POPTR, B9IHB2_POPTR
Mixed, incl. Tetraspani, plant, and Mitochondrial termination factor repeats: A0A2K1XUZ4, A0A2K2A2K1, A0A2K2A3Z5, A0A2K2ANW4, A0A2K2CDP1, B9IM73_POPTR
Auxin canalisation, and Calponin homology domain: A0A2K2AQC9, A0A3N7G727, A0A3N7H8E8, B9IMC2_POPTR, B9N5N8_POPTR
Mixed, incl. Regulator of MON1-CCZ1 complex, and Domain of unknown function DUF3444: A0A2K1X9A0, A0A2K1XBF3, A0A2K1XMC4, A0A2K1YUJ1, A0A2K1ZYV0, A0A2K2ARH8, A0A2K2BMJ0, A0A2K2BRV5, B9HW50_POPTR, B9I3S4_POPTR, B9IAS0_POPTR, U5G851_POPTR
Regulator of MON1-CCZ1 complex, and Uncharacterized protein At4g22758-like: A0A2K1XBF3, A0A2K2BRV5, B9HW50_POPTR, B9I3S4_POPTR, U5G851_POPTR
Cyclin-dependent protein kinase inhibitor SMR, and Constitutive expression of pathogenesis-related genes 5: A0A2K1YZ05, A0A2K1YZ06, A0A2K1ZR53, A0A2K1ZZ17, A0A2K2A1S6, A0A2K2B002, A0A2K2C2P7, A0A3N7FK75, B9I1S9_POPTR, B9IJK6_POPTR, U5G4W0_POPTR
Cyclin-dependent protein kinase inhibitor SMR: A0A2K1YZ06, A0A2K1ZZ17, A0A2K2C2P7, B9IJK6_POPTR, U5G4W0_POPTR
Mostly uncharacterized, incl. Metallothionein, family 15, plant, and Protein SAMBA: A0A2K1WZM5, A0A2K1WZN1, A0A2K1XFI6, A0A2K1XTV9, A0A2K1Y3E7, A0A2K1YI00, A0A2K1YJP9, A0A2K1YXG1, A0A2K1ZE12, A0A2K1ZRJ8, A0A2K2AKM7, A0A2K2BAN3, A0A2K2BFM0, A0A2K2BIH0, A0A2K2BQP5, A0A3N7EGT3, A0A3N7EZZ6, A0A3N7G4H5, A0A3N7G6I5, A0A3N7GDZ7, A9PDN8_POPTR, A9PGL7_POPTR, B9GG00_POPTR, B9GQL5_POPTR, B9GTA3_POPTR, B9GUI0_POPTR, B9GWC1_POPTR, B9H0L8_POPTR, B9H241_POPTR, B9H9E2_POPTR, B9HMH8_POPTR, B9HTH7_POPTR, B9HUV4_POPTR, B9HXH4_POPTR, B9I1V8_POPTR, B9I229_POPTR, B9IBM1_POPTR, B9IDD3_POPTR, B9IDJ6_POPTR, B9N5V0_POPTR, B9NFB5_POPTR, B9PB74_POPTR, U5GMZ4_POPTR, U5GVA3_POPTR, U5GWG3_POPTR, U7E287_POPTR
